Organism: Longispora fulva. Proteins placed by automatic annotation (unreviewed entries).

Member: enoyl-[acyl-carrier-protein] reductase (NADH) (EC 1.3.1.9). Genes: IW245_002633 (A0A8J7GPB4), IW245_007570 (A0A8J7GZM5)
  a 2,3-saturated acyl-[ACP] + NAD(+) = a (2E)-enoyl-[ACP] + NADH + H(+) [RHEA:10240]

Pathway: mycolic acid biosynthesis (lipid metabolism) in Longispora fulva.
